Prephenate biosynthesis in Subdoligranulum variabile DSM 15176

Class: Metabolic intermediate biosynthesis. Proteins placed by automatic annotation (unreviewed entries).

Sub-pathway: prephenate from chorismate
Step 1 of 1: chorismate mutase (EC 5.4.99.5); prephenate dehydratase (EC 4.2.1.51). Genes: SUBVAR_04572 (D1PJK3)
  chorismate = prephenate [RHEA:13897]
  prephenate + H(+) = 3-phenylpyruvate + CO2 + H2O [RHEA:21648]
